# Fgd3
Organism: Mus musculus (translated from human by orthology)
Evidence: text mining, prediction, high-throughput screens or automatic expansion of pathway diagrams; not curated as such by hand
Identifier: Q3TNB8

Text-mined or predicted regulation:
Transcription factors without a cited paper, each regulates transcription of Fgd3: Ascl1, Esrra, Nr2f1, Stat5b, Tcf3, Terf1, Usf2 [ReMap, DoRothEA confidence D]; Cebpa, Ctcf, Egr1, Esr1, Ets1, Fos, Foxa1, Stat1, Tfap2c, Tp53 [PAZAR, DoRothEA confidence D]; Ep300 [ENCODE-distal]; Gata3 [ARACNe-GTEx, PAZAR, DoRothEA confidence D]; Maf [ARACNe-GTEx, ReMap, DoRothEA confidence C]; Setdb1 [ENCODE-proximal]